Organism: Capsicum annuum
Source: MapMan bin assignment (PLAZA 5.0)

Genes assigned to this bin (1):
- CAN.G1235.36

MapMan bin: RNA biosynthesis > RNA polymerase II-dependent transcription > transcription elongation > regulatory protein (MINIYO)
Identifier: 15.3.5.5
Parent bin: RNA biosynthesis > RNA polymerase II-dependent transcription > transcription elongation
